Organism: Achromobacter xylosoxidans A8, genome GCF_000165835.1 (Betaproteobacteria); 14 of 15 orthologous groups of one pathway present.

- NuoB, NADH:ubiquinone oxidoreductase 20 kD subunit (chain B) or related Fe-S oxidoreductase (COG0377; EC 7.1.1.2): AXYL_RS07250 (WP_006217960.1, 158 aa)
- NuoD, NADH:ubiquinone oxidoreductase 49 kD subunit (chain D) (COG0649; EC 7.1.1.2): AXYL_RS07260 (WP_013392144.1, 418 aa)
- NuoK, NADH:ubiquinone oxidoreductase subunit 11 or 4L (chain K) (COG0713; EC 7.1.1.2): AXYL_RS07295 (WP_006217969.1, 102 aa)
- NuoA, NADH:ubiquinone oxidoreductase subunit 3 (chain A) (COG0838; EC 7.1.1.2): AXYL_RS07245 (WP_013392142.1, 119 aa)
- NuoJ, NADH:ubiquinone oxidoreductase subunit 6 (chain J) (COG0839; EC 7.1.1.2): AXYL_RS07290 (WP_013392149.1, 216 aa)
- NuoC, NADH:ubiquinone oxidoreductase 27 kD subunit (chain C) (COG0852; EC 7.1.1.2): AXYL_RS07255 (WP_013392143.1, 208 aa)
- NuoH, NADH:ubiquinone oxidoreductase subunit 1 (chain H) (COG1005; EC 7.1.1.2): AXYL_RS07280 (WP_013392148.1, 357 aa)
- NuoN, NADH:ubiquinone oxidoreductase subunit 2 (chain N) (COG1007; EC 7.1.1.2): AXYL_RS07310 (WP_013392152.1, 494 aa)
- NuoM, NADH:ubiquinone oxidoreductase subunit 4 (chain M) (COG1008; EC 7.1.1.2): AXYL_RS07305 (WP_013392151.1, 500 aa)
- NuoL, Membrane H+-translocase/NADH:ubiquinone oxidoreductase subunit 5 (chain L)/Multisubunit Na+/H+ antiporter, MnhA subunit (COG1009; EC 7.1.1.2): AXYL_RS07300 (WP_013392150.1, 677 aa), AXYL_RS17115 (WP_013394082.1, 971 aa)
- NuoG, NADH dehydrogenase/NADH:ubiquinone oxidoreductase 75 kD subunit (chain G) (COG1034; EC 7.1.1.2): AXYL_RS07275 (WP_013392147.1, 775 aa)
- NuoI, Formate hydrogenlyase subunit 6/NADH:ubiquinone oxidoreductase 23 kD subunit (chain I) (COG1143; EC 7.1.1.2): AXYL_RS07285 (WP_008161196.1, 162 aa)
- NuoF, NADH:ubiquinone oxidoreductase, NADH-binding 51 kD subunit (chain F) (COG1894; EC 7.1.1.2): AXYL_RS07270 (WP_013392146.1, 455 aa), AXYL_RS25690 (WP_013395793.1, 523 aa)
- NuoE, NADH:ubiquinone oxidoreductase 24 kD subunit (chain E) (COG1905; EC 7.1.1.2): AXYL_RS07265 (WP_013392145.1, 164 aa), AXYL_RS25685 (WP_013395792.1, 185 aa)
Not found in this genome: NDUFA12 (COG3761)

Pathway or system: NADH dehydrogenase.
